Pathway: Phenylalanine, tyrosine and tryptophan biosynthesis - Arcobacter aquimarinus
KEGG pathway aaqi00400
Organism: Arcobacter aquimarinus (Prokaryotes > Bacteria > Campylobacterota > Arcobacter)
Genes are placed on KEGG's reference pathway by orthology. The organism may not use every step.
Class: Metabolism > Amino acid metabolism

## Shikimate pathway, phosphoenolpyruvate + erythrose-4P => chorismate (module M00022, complete in this genome)
(1) Phosphoenolpyruvate + D-Erythrose 4-phosphate => 2-Dehydro-3-deoxy-D-arabino-heptonate 7-phosphate. Phosphoenolpyruvate + D-Erythrose 4-phosphate + H2O <=> 2-Dehydro-3-deoxy-D-arabino-heptonate 7-phosphate + Orthophosphate (R01826, EC 2.5.1.54). Catalysed by 3-deoxy-7-phosphoheptulonate synthase: aroG (AAQM_0290).
(2) 2-Dehydro-3-deoxy-D-arabino-heptonate 7-phosphate => 3-Dehydroquinate. 2-Dehydro-3-deoxy-D-arabino-heptonate 7-phosphate <=> 3-Dehydroquinate + Orthophosphate (R03083, EC 4.2.3.4). Catalysed by 3-dehydroquinate synthase: aroB (AAQM_1523).
(3) 3-Dehydroquinate <=> 3-Dehydroshikimate. 3-Dehydroquinate <=> 3-Dehydroshikimate + H2O (R03084, EC 4.2.1.10). Catalysed by 3-dehydroquinate dehydratase II: aroD (AAQM_0537).
(4) 3-Dehydroshikimate <=> Shikimate. Shikimate + NADP+ <=> 3-Dehydroshikimate + NADPH + H+ (R02413, EC 1.1.1.25). Catalysed by shikimate dehydrogenase: aroE (AAQM_1324).
(5) Shikimate => Shikimate 3-phosphate. ATP + Shikimate <=> ADP + Shikimate 3-phosphate (R02412, EC 2.7.1.71). Catalysed by shikimate kinase: aroK (AAQM_0446).
(6) Shikimate 3-phosphate <=> 5-O-(1-Carboxyvinyl)-3-phosphoshikimate. Phosphoenolpyruvate + Shikimate 3-phosphate <=> Orthophosphate + 5-O-(1-Carboxyvinyl)-3-phosphoshikimate (R03460, EC 2.5.1.19). Catalysed by 3-phosphoshikimate 1-carboxyvinyltransferase: aroA (AAQM_2229).
(7) 5-O-(1-Carboxyvinyl)-3-phosphoshikimate => Chorismate. 5-O-(1-Carboxyvinyl)-3-phosphoshikimate <=> Chorismate + Orthophosphate (R01714, EC 4.2.3.5). Catalysed by chorismate synthase: aroC (AAQM_0666).

## Tryptophan biosynthesis, chorismate => tryptophan (module M00023, complete in this genome)
(1) Chorismate => Anthranilate. Chorismate + Ammonia <=> Anthranilate + Pyruvate + H2O (R00985, EC 4.1.3.27). Catalysed by anthranilate synthase component I: trpE (AAQM_1770); anthranilate synthase component II: trpG (AAQM_2184). Alternatively: Chorismate + L-Glutamine <=> Anthranilate + Pyruvate + L-Glutamate (R00986, EC 4.1.3.27). Catalysed by anthranilate synthase component I: trpE; anthranilate synthase component II: trpG.
(2) Anthranilate <=> N-(5-Phospho-D-ribosyl)anthranilate. N-(5-Phospho-D-ribosyl)anthranilate + Diphosphate <=> Anthranilate + 5-Phospho-alpha-D-ribose 1-diphosphate (R01073, EC 2.4.2.18). Catalysed by anthranilate phosphoribosyltransferase: AAQM_0418, trpD (AAQM_1479).
(3) N-(5-Phospho-D-ribosyl)anthranilate <=> 1-(2-Carboxyphenylamino)-1-deoxy-D-ribulose 5-phosphate (R03509, EC 5.3.1.24). Catalysed by phosphoribosylanthranilate isomerase: trpF (AAQM_0882).
(4) 1-(2-Carboxyphenylamino)-1-deoxy-D-ribulose 5-phosphate <=> Indoleglycerol phosphate. 1-(2-Carboxyphenylamino)-1-deoxy-D-ribulose 5-phosphate <=> Indoleglycerol phosphate + CO2 + H2O (R03508, EC 4.1.1.48). Catalysed by indole-3-glycerol phosphate synthase: trpC (AAQM_0892).
(5) Indoleglycerol phosphate <=> L-Tryptophan. L-Serine + Indoleglycerol phosphate <=> L-Tryptophan + D-Glyceraldehyde 3-phosphate + H2O (R02722, EC 4.2.1.20). Catalysed by tryptophan synthase alpha chain: trpA (AAQM_1941); tryptophan synthase beta chain: trpB2 (AAQM_1490), trpB1 (AAQM_1758).

## Tyrosine biosynthesis, chorismate => HPP => tyrosine (module M00025, partly present)
(1) Chorismate <=> Prephenate (R01715, EC 5.4.99.5). Catalysed by chorismate mutase / prephenate dehydratase: AAQM_0990, pheA (AAQM_2282).
(2) Prephenate <=> 3-(4-Hydroxyphenyl)pyruvate. Prephenate + NAD+ <=> 3-(4-Hydroxyphenyl)pyruvate + CO2 + NADH + H+ (R01728, EC 1.3.1.12). Catalysed by prephenate dehydrogenase: tyrA (AAQM_1274).
(3) 3-(4-Hydroxyphenyl)pyruvate <=> L-Tyrosine. L-Tyrosine + 2-Oxoglutarate <=> 3-(4-Hydroxyphenyl)pyruvate + L-Glutamate (R00734, EC 2.6.1.1, 2.6.1.9). Catalysed by aspartate aminotransferase: aspB (AAQM_0956); histidinol-phosphate aminotransferase: hisC (AAQM_2281).

## Further reactions
- Prephenate => Phenylpyruvate. Prephenate <=> Phenylpyruvate + H2O + CO2 (R01373, EC 4.2.1.51). Catalysed by chorismate mutase / prephenate dehydratase: AAQM_0990, pheA.
- Phenylpyruvate <=> L-Phenylalanine. L-Phenylalanine + 2-Oxoglutarate <=> Phenylpyruvate + L-Glutamate (R00694, EC 2.6.1.1, 2.6.1.9). Catalysed by aspartate aminotransferase: aspB; histidinol-phosphate aminotransferase: hisC.
- L-Arogenate => L-Phenylalanine. L-Arogenate <=> L-Phenylalanine + H2O + CO2 (R00691, EC 4.2.1.51). Catalysed by chorismate mutase / prephenate dehydratase: AAQM_0990, pheA.
- Indoleglycerol phosphate <=> Indole. Indoleglycerol phosphate <=> Indole + D-Glyceraldehyde 3-phosphate (R02340, EC 4.2.1.20). Catalysed by tryptophan synthase alpha chain: trpA; tryptophan synthase beta chain: trpB2, trpB1.
- Indole => L-Tryptophan. L-Serine + Indole <=> L-Tryptophan + H2O (R00674, EC 4.2.1.20). Catalysed by tryptophan synthase alpha chain: trpA; tryptophan synthase beta chain: trpB2, trpB1.

## Modules complete in this genome
- Shikimate pathway, phosphoenolpyruvate + erythrose-4P => chorismate (M00022)
- Tryptophan biosynthesis, chorismate => tryptophan (M00023)
